One subsystem of AGORA2 Bacteroides thetaiotaomicron ERR2230081, a genome-scale metabolic model of Bacteroides thetaiotaomicron ERR2230081, version 2.01: 3 reactions and 7 genes.

1. Acetyl Coenzyme A Carboxylase, EC 6.4.1.2
   Acetyl-CoA + ATP + Bicarbonate => ADP + H+ + Malonyl-CoA + phosphate  (cytosol)
   Genes: ERR2230081.contigs.RAST.CDS.3033 or ERR2230081.contigs.RAST.CDS.3959

2. Malonyl Coenzyme A-Acp Transacylase, EC 2.3.1.85
   acyl carrier protein + Malonyl-CoA <=> CoA + Malonyl-[acyl-carrier protein]  (cytosol)
   Genes: ERR2230081.contigs.RAST.CDS.510

3. Acetyl Coenzyme A Acp Transacylase, EC 2.3.1.38
   acyl carrier protein + Acetyl-CoA <=> Acetyl-ACP + CoA  (cytosol)
   Genes: (ERR2230081.contigs.RAST.CDS.819 or ERR2230081.contigs.RAST.CDS.5420 or ERR2230081.contigs.RAST.CDS.3437) and ERR2230081.contigs.RAST.CDS.4166

Genes: ERR2230081.contigs.RAST.CDS.3033, ERR2230081.contigs.RAST.CDS.3959, ERR2230081.contigs.RAST.CDS.819, ERR2230081.contigs.RAST.CDS.5420, ERR2230081.contigs.RAST.CDS.3437, ERR2230081.contigs.RAST.CDS.4166, ERR2230081.contigs.RAST.CDS.510

Subsystem: Fatty acid oxidation